KBase model GCF_000263195.1: genome-scale metabolic model of Emticicia oligotrophica DSM 17448

The model has 1099 reactions, 1031 metabolites and 752 genes. Metabolites by compartment: cytosol 978, extracellular space 53.
The model file names no subsystems; reactions are grouped by the subsystem or pathway that their identifiers have in BiGG, VMH, KEGG or MetaCyc, so a group may be only a fragment of its pathway.

Subsystems (reactions, genes):
- Reactions with no subsystem: 210, 196
- Glycerophospholipid metabolism: 90, 14
- Purine metabolism: 58, 37
- Exchange and demand reactions: 55, 0
- Pyrimidine metabolism: 42, 34
- Transport: 34, 22
- Fatty acid biosynthesis: 29, 30
- Arginine and proline metabolism: 21, 20
- Porphyrin and chlorophyll metabolism: 21, 12
- Glycine, serine and threonine metabolism: 21, 30
- Valine, leucine and isoleucine degradation: 18, 17
- Glycolysis / Gluconeogenesis: 18, 27
- Fatty acid elongation: 18, 11
- Phenylalanine, tyrosine and tryptophan biosynthesis: 18, 18
- Lipopolysaccharide biosynthesis: 18, 12
- Folate biosynthesis: 16, 16
- Cysteine and methionine metabolism: 16, 17
- Ubiquinone and other terpenoid-quinone biosynthesis: 15, 11
- Histidine metabolism: 15, 14
- Terpenoid backbone biosynthesis: 15, 9
- Pentose and glucuronate interconversions: 14, 12
- Pentose phosphate pathway: 14, 21
- Alanine, aspartate and glutamate metabolism: 13, 19
- Nicotinate and nicotinamide metabolism: 12, 12
- Citrate cycle (TCA cycle): 11, 11
- Pantothenate and CoA biosynthesis: 11, 9
- Amino sugar and nucleotide sugar metabolism: 11, 18
- Transport, Inner Membrane: 11, 11
- Lipopolysaccharide Biosynthesis / Recycling: 10, 0
- Pyruvate metabolism: 9, 10
- Fructose and mannose metabolism: 9, 9
- Starch and sucrose metabolism: 9, 10
- Oxidative Phosphorylation: 9, 12
- Glyoxylate and dicarboxylate metabolism: 9, 13
- Riboflavin metabolism: 9, 5
- Vitamin B6 metabolism: 8, 7
- Lysine biosynthesis: 8, 7
- Valine, leucine and isoleucine biosynthesis: 8, 5
- Galactose metabolism: 8, 12
- Streptomycin biosynthesis: 7, 20
- One carbon pool by folate: 7, 6
- Ascorbate and aldarate metabolism: 6, 5
- Fatty Acid Degradation: 6, 12
- Peptidoglycan biosynthesis: 5, 3
- Inorganic Ion Transport and Metabolism: 5, 4
- Phenylalanine metabolism: 5, 6
- Thiamine metabolism: 5, 3
- Methane metabolism: 4, 4
- Cofactor and Prosthetic Group Biosynthesis: 4, 8
- beta-Alanine metabolism: 4, 9
- Propanoate metabolism: 4, 3
- Carotenoid biosynthesis: 3, 1
- Alternate Carbon Metabolism: 3, 4
- Tryptophan metabolism: 3, 2
- Nitrogen metabolism: 3, 2
- Inositol phosphate metabolism: 3, 2
- D-Alanine metabolism: 3, 2
- Citric Acid Cycle: 3, 3
- Glutathione metabolism: 3, 5
- Benzoate degradation: 3, 4
- Synthesis and degradation of ketone bodies: 3, 3
- Glycerolipid metabolism: 3, 8
- D-Glutamine and D-glutamate metabolism: 3, 1
- Cysteine Metabolism: 2, 3
- Transport, Outer Membrane Porin: 2, 3
- Carbon fixation in photosynthetic organisms: 2, 5
- Sulfur metabolism: 2, 2
- superpathway of chorismate metabolism: 2, 1
- Lysine degradation: 2, 3
- Lipid A-core biosynthesis (E. coli K-12): 2, 1
- adenosylcobalamin biosynthesis II (aerobic): 2, 1
- aerobic respiration I (cytochrome c): 2, 3
- long-chain fatty acid activation: 2, 7
- Valine, leucine, and isoleucine metabolism: 2, 2
- superpathway of (Kdo)2-lipid A biosynthesis: 1, 1
- (aminomethyl)phosphonate degradation: 1, 2
- Transport, Vacuolar: 1, 0
- Purine and Pyrimidine Biosynthesis: 1, 1
- Cyanoamino acid metabolism: 1, 2
- glycerol degradation I: 1, 1
- catechol degradation to beta-ketoadipate: 1, 1
- superpathway of phospholipid biosynthesis I (bacteria): 1, 2
- Transport, periplasmatic: 1, 1
- superoxide radicals degradation: 1, 2
- TCA cycle VII (acetate-producers): 1, 1
- Oxidoreduction of electron transfer metabolites: 1, 25
- rubber biosynthesis: 1, 1
- Alanine and Aspartate Metabolism: 1, 1
- Lipids: 1, 1
- heterolactic fermentation: 1, 1
- ATP biosynthesis: 1, 5
- Butanoate metabolism: 1, 7
- Tyrosine metabolism: 1, 1
- superpathway of methylglyoxal degradation: 1, 1
- enterobacterial common antigen biosynthesis: 1, 1
- Selenocompound metabolism: 1, 1
- pyruvate fermentation to hexanol (engineered): 1, 1
- Central Metabolism: 1, 2
- Carbon fixation pathways in prokaryotes: 1, 2
- superpathway of cytosolic glycolysis (plants), pyruvate dehydrogenase and TCA cycle: 1, 3
- Nucleotide Metabolism: 1, 1
- Aminobenzoate degradation: 1, 4
- superpathway of histidine, purine, and pyrimidine biosynthesis: 1, 1
- Biotin metabolism: 1, 2
- sedoheptulose bisphosphate bypass: 1, 1
- Fatty acid activation: 1, 7
- Threonine and Lysine Metabolism: 1, 0
- Teichoic acid biosynthesis: 1, 0
- Fatty acid synthesis: 1, 0
- Toluene degradation: 1, 0
- Transport, extracellular: 1, 0
- L-lysine biosynthesis I: 1, 0

Biomass reaction GramNegativeBiomass auto biomass: 35.5403 H2O + 40.1102 ATP + 0.00309647 NAD + 0.00309647 NADP + 0.00309647 CoA + 0.00309647 FAD + 0.00309647 Pyridoxal phosphate + 0.00309647 S-Adenosyl-L-methionine + 0.219088 L-Glutamate + 0.00309647 Heme + 0.00309647 Mn2+ + 0.50987 Glycine + 0.00309647 Zn2+ + 0.427934 L-Alanine + 0.135407 GTP + 0.285438 L-Lysine + 0.200831 L-Aspartate + 0.00309647 GSH + 0.00309647 Sulfate + 0.246697 L-Arginine + 0.0841036 CTP + 0.219088 L-Glutamine + 0.179456 L-Serine + 0.00309647 TPP + 0.00309647 Cu2+ + 0.127801 L-Methionine + 0.0908319 UTP + 0.00309647 Ca2+ + 0.0472019 L-Tryptophan + 0.154519 L-Phenylalanine + 0.120677 L-Tyrosine + 0.0761465 L-Cysteine + 0.00309647 Tetrahydrofolate + 0.00309647 Cl- + 0.375389 L-Leucine + 0.0206377 dATP + 0.00309647 Putrescine + 0.0792636 L-Histidine + 0.184355 L-Proline + 0.200831 L-Asparagine + 0.00309647 Co2+ + 0.352233 L-Valine + 0.211073 L-Threonine + 0.00309647 Calomide + 0.00309647 10-Formyltetrahydrofolate + 0.00309647 K+ + 0.00309647 Riboflavin + 0.0114084 dGTP + 0.00309647 Mg + 0.00309647 Spermidine + 0.241799 L-Isoleucine + 0.00309647 5-Methyltetrahydrofolate + 0.0114084 dCTP + 0.0206377 TTP + 0.00309647 Siroheme + 0.0250106 Bactoprenyl diphosphate + 0.00309647 Fe2+ + 0.00309647 fe3 + 0.00309647 ACP + 0.00309647 2-Demethylmenaquinone 8 + 0.0250106 core oligosaccharide lipid A + 0.00309647 Menaquinone 8 + 0.010648 phosphatidylethanolamine dioctadecanoyl + 0.010648 Phosphatidylglycerol dioctadecanoyl + 0.00309647 Ubiquinone-8 + 0.0250106 Peptidoglycan polymer (n subunits) + 0.010648 Diisoheptadecanoylphosphatidylethanolamine + 0.010648 Dianteisoheptadecanoylphosphatidylethanolamine + 0.010648 Diisoheptadecanoylphosphatidylglycerol + 0.010648 Dianteisoheptadecanoylphosphatidylglycerol + 0.010648 Stearoylcardiolipin (B. subtilis) + 0.010648 Isoheptadecanoylcardiolipin (B. subtilis) + 0.010648 Anteisoheptadecanoylcardiolipin (B. subtilis) + Protein biosynthesis + DNA replication + RNA transcription => 40 ADP + 39.9969 Phosphate + 0.48461 PPi + 40 H+ + 0.00309647 Dimethylbenzimidazole + 0.00309647 Cobinamide + Biomass + 0.00309647 apo-ACP + 0.0250106 Peptidoglycan polymer (n-1 subunits)